Target: EPHX1
Organism: Homo sapiens
Evidence: text mining, prediction, high-throughput screens or automatic expansion of pathway diagrams; not curated as such by hand
Identifier: P07099
Protein name: Epoxide hydrolase 1

Text-mined or predicted regulation:
GATA4 (Transcription factor GATA-4) induces transcription of EPHX1 [ExTRI; PMID 14984931, 15150264, 23714182]
NFE2L2 (Nuclear factor erythroid 2-related factor 2) induces transcription of EPHX1 [ExTRI; PMID 16428448, 24704207]
ESR1 (Estrogen receptor) induces transcription of EPHX1 [GEREDB; PMID 20383792]
FOXA1 (Hepatocyte nuclear factor 3-alpha) regulates transcription of EPHX1 [PAZAR, DoRothEA confidence D; PMID 15465926]
NR1I3 (Nuclear receptor subfamily 1 group I member 3) induces transcription of EPHX1 [ExTRI; PMID 23714182]
SFPQ (Splicing factor, proline- and glutamine-rich) induces transcription of EPHX1 [ExTRI; PMID 23714182]
Transcription factors without a cited paper, each regulates transcription of EPHX1: CTCF, EGR1, RUNX1, STAT1, TFAP2C [PAZAR, DoRothEA confidence D]; RXRA [IntAct, DoRothEA confidence D]